Organism: Salvia bowleyana
Source: MapMan bin assignment (PLAZA 5.0)

Genes assigned to this bin (2):
- SalBow8G5431
- SalBow7G4175

MapMan bin: Chromatin organisation > DNA methylation > RNA-independent DNA methylation > ASI1-AIPP1-EDM2 chromatin silencing regulator complex > component EDM2
Identifier: 12.5.2.5.3
Parent bin: Chromatin organisation > DNA methylation > RNA-independent DNA methylation > ASI1-AIPP1-EDM2 chromatin silencing regulator complex
